Acetyl-CoA biosynthesis in Streptomyces cupreus

Class: Metabolic intermediate biosynthesis. Proteins placed by automatic annotation (unreviewed entries).

Sub-pathway: acetyl-CoA from acetate
Step 1 of 2: acetate kinase (EC 2.7.2.1). Genes: ackA (H4N64_26445, A0A7X1J6J9)
  acetate + ATP = acetyl phosphate + ADP [RHEA:11352]
